EMBL GEMs Pseudomonas thermotolerans DSM 14292: Folate Metabolism
Organism: Pseudomonas thermotolerans DSM 14292
9 reactions and 17 genes.
The model file names no subsystems; reactions are grouped by the subsystem or pathway that their identifiers have in BiGG, VMH, KEGG or MetaCyc, so a group may be only a fragment of its pathway.

reaction | equation | compartment | EC | gene rule | PMID
GCALDD: Glycolaldehyde dehydrogenase | Glycolaldehyde + H2O + NAD+ => Glycolate + 2 H+ + NADH | cytosol | 1.2.1.21 | WP_017937745.1 or WP_017940239.1 | -
HPPK: 2-amino-4-hydroxy-6-hydroxymethyldihydropteridine diphosphokinase | ATP + 2 Amino 4 hydroxy 6 hydroxymethyl 7 8 dihydropteridine => AMP + H+ + 2 Amino 4 hydroxy 6 hydroxymethyl 7 8 dihydropteridine diphosphate | cytosol | - | WP_017936860.1 or WP_017939848.1 | -
FOLD3: Dihydropteroate synthase | 4-Aminobenzoate + 2 Amino 4 hydroxy 6 hydroxymethyl 7 8 dihydropteridine diphosphate => Dihydropteroate + Diphosphate | cytosol | 2.5.1.15 | WP_017939848.1 or WP_026146322.1 | -
FTHFD: Formyltetrahydrofolate deformylase | 10-Formyltetrahydrofolate + H2O => Formate + H+ + 5,6,7,8-Tetrahydrofolate | cytosol | 3.5.1.10 | WP_017940167.1 or WP_026146683.1 | -
GLYCL: Glycine Cleavage System | Glycine + NAD+ + 5,6,7,8-Tetrahydrofolate => CO2 + 5,10-Methylenetetrahydrofolate + NADH + Ammonium | cytosol | 2.1.2.10 | (WP_017938081.1 and WP_017938082.1 and WP_017938083.1 and WP_017939316.1) or (WP_017938856.1 and WP_017938857.1 and WP_017938858.1 and WP_017939316.1) | -
MTHFD: Methylenetetrahydrofolate dehydrogenase (NADP) | 5,10-Methylenetetrahydrofolate + NADP+ <=> 5,10-Methenyltetrahydrofolate + NADPH | cytosol | 1.5.1.5 | WP_017939195.1 | -
MTHFC: Methenyltetrahydrofolate cyclohydrolase | H2O + 5,10-Methenyltetrahydrofolate <=> 10-Formyltetrahydrofolate + H+ | cytosol | 3.5.4.9 | WP_017939195.1 | -
MTHFD2i: Methylenetetrahydrofolate dehydrogenase  NAD | 5,10-Methylenetetrahydrofolate + NAD+ => 5,10-Methenyltetrahydrofolate + NADH | cytosol | 1.5.1.15 | WP_017938643.1 | -
MTHFR3: 5 10 methylenetetrahydrofolatereductase  NADPH | 2 H+ + 5,10-Methylenetetrahydrofolate + NADPH => 5-Methyltetrahydrofolate + NADP+ | cytosol | 1.5.1.20 | WP_017938582.1 | -

Genes: WP_017939848.1, WP_026146322.1, WP_017940167.1, WP_026146683.1, WP_017937745.1, WP_017940239.1, WP_017938081.1, WP_017938082.1, WP_017938083.1, WP_017939316.1, WP_017938856.1, WP_017938857.1, WP_017938858.1, WP_017936860.1, WP_017939195.1, WP_017938643.1, WP_017938582.1